A KEGG organism pathway
Organism: Solibaculum mannosilyticum (Prokaryotes > Bacteria > Clostridia > Solibaculum)
Projected from a reference pathway through KEGG orthologs, so not all of it need apply to this organism.
Only part of this genome's gene assignments is listed here.

Genes
C12CBH8_16480: DNA ligase [K01971; EC 6.5.1.1]

The pathway described above: Non-homologous end-joining - Solibaculum mannosilyticum
KEGG pathway sman03450
Class: Genetic Information Processing > Replication and repair
